orange1.1g021941m.g targets
Citrus sinensis, PlantRegMap

Method: promoter scan with the factor's binding motif, no further support

Genes with the motif in their promoter (109):
orange1.1g044476m.g, orange1.1g010632m.g, orange1.1g037223m.g, orange1.1g004560m.g, orange1.1g001685m.g, orange1.1g040660m.g, orange1.1g021626m.g, orange1.1g031385m.g, orange1.1g046217m.g, orange1.1g005883m.g, orange1.1g044004m.g, orange1.1g015381m.g, orange1.1g004193m.g, orange1.1g045467m.g, orange1.1g012164m.g, orange1.1g048571m.g, orange1.1g001893m.g, orange1.1g043132m.g, orange1.1g018871m.g, orange1.1g032187m.g, orange1.1g036864m.g, orange1.1g009165m.g, orange1.1g018449m.g, orange1.1g039515m.g, orange1.1g026982m.g,
orange1.1g044579m.g, orange1.1g030373m.g, orange1.1g044395m.g, orange1.1g029883m.g, orange1.1g047471m.g, orange1.1g032662m.g, orange1.1g016720m.g, orange1.1g036024m.g, orange1.1g038791m.g, orange1.1g039694m.g, orange1.1g006702m.g, orange1.1g022993m.g, orange1.1g009241m.g, orange1.1g047225m.g, orange1.1g044636m.g, orange1.1g024354m.g, orange1.1g012893m.g, orange1.1g042555m.g, orange1.1g041508m.g, orange1.1g006669m.g, orange1.1g042213m.g, orange1.1g044669m.g, orange1.1g008111m.g, orange1.1g042070m.g, orange1.1g046367m.g,
orange1.1g039131m.g, orange1.1g030936m.g, orange1.1g029535m.g, orange1.1g043458m.g, orange1.1g008163m.g, orange1.1g044963m.g, orange1.1g035903m.g, orange1.1g041301m.g, orange1.1g044433m.g, orange1.1g006637m.g, orange1.1g024099m.g, orange1.1g008954m.g, orange1.1g042679m.g, orange1.1g047253m.g, orange1.1g046463m.g, orange1.1g008238m.g, orange1.1g035277m.g, orange1.1g026607m.g, orange1.1g019810m.g, orange1.1g005245m.g, orange1.1g035121m.g, orange1.1g032343m.g, orange1.1g039437m.g, orange1.1g015790m.g, orange1.1g000427m.g,
orange1.1g010995m.g, orange1.1g004514m.g, orange1.1g018771m.g, orange1.1g006433m.g, orange1.1g041707m.g, orange1.1g039555m.g, orange1.1g031556m.g, orange1.1g035534m.g, orange1.1g044012m.g, orange1.1g018400m.g, orange1.1g035354m.g, orange1.1g045350m.g, orange1.1g040589m.g, orange1.1g011066m.g, orange1.1g046929m.g, orange1.1g000835m.g, orange1.1g014759m.g, orange1.1g015623m.g, orange1.1g043521m.g, orange1.1g047931m.g, orange1.1g027258m.g, orange1.1g012476m.g, orange1.1g041738m.g, orange1.1g016064m.g, orange1.1g026966m.g,
orange1.1g045895m.g, orange1.1g037538m.g, orange1.1g000481m.g, orange1.1g030008m.g, orange1.1g029574m.g, orange1.1g002340m.g, orange1.1g005274m.g, orange1.1g037626m.g, orange1.1g034139m.g
